A KEGG organism pathway
Organism: Caldimonas brevitalea (Prokaryotes > Bacteria > Betaproteobacteria > Caldimonas)
Projected from a reference pathway through KEGG orthologs, so not all of it need apply to this organism.

Reactions
  Palmitoyl-CoA => Hexadecanoic acid. Palmitoyl-CoA + H2O <=> CoA + Hexadecanoic acid (R01274, EC 3.1.2.2, 3.1.2.-). Catalysed by acyl-CoA thioesterase I: tesA (AAW51_2902); acyl-CoA thioesterase: yciA (AAW51_4531).
  Stearoyl-CoA => Oleoyl-CoA. Stearoyl-CoA + 2 Ferrocytochrome b5 + Oxygen + 2 H+ <=> Oleoyl-CoA + 2 Ferricytochrome b5 + 2 H2O (R02222, EC 1.14.19.1). Catalysed by stearoyl-CoA desaturase (Delta-9 desaturase): AAW51_1373.
  Palmitoyl-CoA => Palmitoleoyl-CoA. Palmitoyl-CoA + 2 Ferrocytochrome b5 + Oxygen + 2 H+ <=> Palmitoleoyl-CoA + 2 Ferricytochrome b5 + 2 H2O (R12173, EC 1.14.19.1). Catalysed by stearoyl-CoA desaturase (Delta-9 desaturase): AAW51_1373.

The pathway described above: Biosynthesis of unsaturated fatty acids - Caldimonas brevitalea
KEGG pathway pbh01040
Class: Metabolism > Lipid metabolism
